Riboflavin metabolism in Nautilia profundicola AmH
Subsystem of EMBL GEMs Nautilia profundicola AmH, a genome-scale metabolic model of Nautilia profundicola AmH. It holds 3 reactions and 3 genes.
The model file names no subsystems; reactions are grouped by the subsystem or pathway that their identifiers have in BiGG, VMH, KEGG or MetaCyc, so a group may be only a fragment of its pathway.

1. ACP1 FMN, EC 3.1.3.2
   FMN + H2O => Phosphate + Riboflavin  (cytosol)
   Genes: WP_015902839.1

2. GTP cyclohydrolase II
   GTP + 3 H2O => Formate + 2 H+ + Diphosphate + 2 5 Diamino 6 hydroxy 4 5 phosphoribosylamino pyrimidine  (cytosol)
   Genes: WP_015901862.1

3. Diaminohydroxyphosphoribosylaminopyrimidine deaminase
   H+ + H2O + 2 5 Diamino 6 hydroxy 4 5 phosphoribosylamino pyrimidine => 5-Amino-6-(5'-phosphoribosylamino)uracil + Ammonium  (cytosol)
   Genes: WP_015902360.1